Organism: Pseudomonas indica. Proteins placed by automatic annotation (unreviewed entries).

Other members. Genes: lspA (SAMN05216186_106234, A0A1G9BFB3)

Pathway: lipoprotein biosynthesis (signal peptide cleavage) (protein modification) in Pseudomonas indica.
